Pathway: Sulfur metabolism - Clostridium acetobutylicum EA 2018
KEGG pathway cay00920
Organism: Clostridium acetobutylicum EA 2018 (Prokaryotes > Bacteria > Clostridia > Clostridium)
The steps and any description are KEGG's general ones. This genome's genes are matched to them by orthology.
Class: Metabolism > Energy metabolism

Cysteine biosynthesis, serine => cysteine (module M00021, complete in this genome)
Step 1: L-Serine => O-Acetyl-L-serine. L-Serine + Acetyl-CoA <=> O-Acetyl-L-serine + CoA (R00586, EC 2.3.1.30). Catalysed by serine O-acetyltransferase: cysE (CEA_G0698).
Step 2: O-Acetyl-L-serine + Hydrogen sulfide => L-Cysteine. O-Acetyl-L-serine + Hydrogen sulfide <=> L-Cysteine + Acetate (R00897, EC 2.5.1.47). Catalysed by cysteine synthase: CEA_G0943, cysK (CEA_G2249).

Further reactions
  Sulfate <=> Adenylyl sulfate. ATP + Sulfate <=> Diphosphate + Adenylyl sulfate (R00529, EC 2.7.7.4). Catalysed by sulfate adenylyltransferase subunit 1: cysN (CEA_G0111); sulfate adenylyltransferase subunit 2: cysD (CEA_G0110).
  Adenylyl sulfate => 3'-Phosphoadenylyl sulfate. ATP + Adenylyl sulfate <=> ADP + 3'-Phosphoadenylyl sulfate (R00509, EC 2.7.1.25). Catalysed by adenylylsulfate kinase: cysC (CEA_G0104).
  Sulfite <=> Hydrogen sulfide. Hydrogen sulfide + 3 NADP+ + 3 H2O <=> Sulfite + 3 NADPH + 3 H+ (R00858, EC 1.8.1.2). Catalysed by anaerobic sulfite reductase subunit C: asrC (CEA_G1530); anaerobic sulfite reductase subunit A: asrA (CEA_G1528); anaerobic sulfite reductase subunit B: asrB (CEA_G1529).
  Adenylyl sulfate <=> Sulfite. AMP + Sulfite + FAD <=> Adenylyl sulfate + FADH2 (R08553, EC 1.8.99.2). Catalysed by adenylylsulfate reductase, subunit A: CEA_G0105; adenylylsulfate reductase, subunit B: CEA_G0106.
  3'-Phosphoadenylyl sulfate => Adenylyl sulfate. 3'-Phosphoadenylyl sulfate + H2O <=> Adenylyl sulfate + Orthophosphate (R00508, EC 3.1.3.7). Catalysed by bifunctional oligoribonuclease and PAP phosphatase NrnA: CEA_G1817.
  Sulfite <=> Hydrogen sulfide. Sulfite + 3 NADH + 3 H+ <=> Hydrogen sulfide + 3 NAD+ + 3 H2O (R10146). Catalysed by anaerobic sulfite reductase subunit C: asrC; anaerobic sulfite reductase subunit A: asrA; anaerobic sulfite reductase subunit B: asrB.
  O-Succinyl-L-homoserine + Hydrogen sulfide => Succinate + L-Homocysteine. O-Succinyl-L-homoserine + Hydrogen sulfide <=> L-Homocysteine + Succinate (R01288, EC 2.5.1.48). Catalysed by cystathionine gamma-synthase: CEA_G0400.
  L-Homoserine => O-Succinyl-L-homoserine. Succinyl-CoA + L-Homoserine <=> CoA + O-Succinyl-L-homoserine (R01777, EC 2.3.1.46). Catalysed by homoserine O-succinyltransferase/O-acetyltransferase: CEA_G1838.

Other genes on the map
  CEA_G0107: ABC-type probable sulfate transporter, periplasmic binding protein [K15553]
  CEA_G0109: ABC-type probable sulfate transporter, permease protein [K15554]
  CEA_G0108: ABC-type sulfate transporter, ATPase component [K15555; EC 7.6.2.14]

Modules complete in this genome
  Cysteine biosynthesis, serine => cysteine (M00021)
